A KEGG organism pathway
Organism: Pyrobaculum oguniense (Prokaryotes > Archaea > Thermoproteota > Pyrobaculum)
The steps and any description are KEGG's general ones. This genome's genes are matched to them by orthology.

[Reactions]
* ADP-glucose => Amylose. ADP-glucose + Amylose <=> ADP + Amylose (R02421, EC 2.4.1.21). Catalysed by starch synthase: Pogu_0252.
* Starch => D-Glucose 1-phosphate. Starch + Orthophosphate <=> Amylose + D-Glucose 1-phosphate (R02111, EC 2.4.1.1). Catalysed by glycogen phosphorylase: Pogu_0249; 4-alpha-glucanotransferase: Pogu_2273.
* D-Glucose => D-Glucose 6-phosphate. ATP + D-Glucose <=> ADP + D-Glucose 6-phosphate (R00299, EC 2.7.1.2). Catalysed by glucokinase: Pogu_0258.
* D-Glucose + ADP-glucose => alpha,alpha-Trehalose. ADP-glucose + D-Glucose <=> alpha,alpha-Trehalose + ADP (R08946, EC 2.4.1.245). Catalysed by trehalose synthase: Pogu_1761.
* D-Glucose + UDP-glucose => alpha,alpha-Trehalose. UDP-glucose + D-Glucose <=> alpha,alpha-Trehalose + UDP (R11306, EC 2.4.1.245). Catalysed by trehalose synthase: Pogu_1761.
* D-Glucose 6-phosphate <=> D-Fructose 6-phosphate (R00771, EC 5.3.1.9). Catalysed by glucose/mannose-6-phosphate isomerase: Pogu_2757.
* UDP-glucose + D-Glucose 6-phosphate => alpha,alpha'-Trehalose 6-phosphate. UDP-glucose + alpha-D-Glucose 6-phosphate <=> UDP + alpha,alpha'-Trehalose 6-phosphate (R02737, EC 2.4.1.15). Catalysed by trehalose 6-phosphate synthase/phosphatase: Pogu_1757.
* alpha,alpha'-Trehalose 6-phosphate => alpha,alpha-Trehalose. alpha,alpha'-Trehalose 6-phosphate + H2O <=> alpha,alpha-Trehalose + Orthophosphate (R02778, EC 3.1.3.12). Catalysed by trehalose 6-phosphate synthase/phosphatase: Pogu_1757.
* Cellobiose => D-Glucose. Cellobiose + H2O <=> 2 D-Glucose (R00306, EC 3.2.1.21). Catalysed by beta-glucosidase: Pogu_1602.
* Cellodextrin => Cellobiose + D-Glucose. Cellodextrin + (n-2) H2O <=> (n-2) D-Glucose + Cellobiose (R02887, EC 3.2.1.21). Catalysed by beta-glucosidase: Pogu_1602.
* Starch <=> Dextrin + Maltose (R02112, EC 3.2.1.1). Catalysed by alpha-amylase: Pogu_0251.
* Maltose => D-Glucose. Maltose + H2O <=> 2 D-Glucose (R00028, EC 3.2.1.20). Catalysed by alpha-glucosidase: Pogu_0081.
* Maltose => D-Glucose + Amylose. Amylose + n D-Glucose <=> n Maltose (R05196, EC 2.4.1.25). Catalysed by 4-alpha-glucanotransferase: Pogu_2273.
* Maltodextrin => Maltose. Maltodextrin + H2O <=> Maltose (R11262, EC 3.2.1.1). Catalysed by alpha-amylase: Pogu_0251.
* Sucrose => D-Glucose + D-Fructose. Sucrose + H2O <=> D-Fructose + D-Glucose (R00801, EC 3.2.1.20). Catalysed by alpha-glucosidase: Pogu_0081.
* beta-D-Glucoside => D-Glucose. beta-D-Glucoside + H2O <=> D-Glucose + ROH (R03527, EC 3.2.1.21). Catalysed by beta-glucosidase: Pogu_1602.

The pathway described above: Starch and sucrose metabolism - Pyrobaculum oguniense
KEGG pathway pog00500
Class: Metabolism > Carbohydrate metabolism
